AGORA2 Alcaligenes faecalis ZD02: Butanoate metabolism
Organism: Alcaligenes faecalis ZD02
10 reactions and 10 genes.

1. (R)-3-Hydroxybutanoate:NAD+ oxidoreductase, EC 1.1.1.30
   (R)-3-hydroxybutyrate + NAD+ <=> Acetoacetate + H+ + NADH  (cytosol)
   Genes: Alcaligenes_faecalis_ZD02__.RAST.CDS.756

2. Hydroxymethylglutaryl-CoA lyase, EC 4.1.3.4
   Hydroxymethylglutaryl-CoA => Acetoacetate + Acetyl-CoA  (cytosol)
   Genes: Alcaligenes_faecalis_ZD02__.RAST.CDS.1915 or Alcaligenes_faecalis_ZD02__.RAST.CDS.1992

3. malate decarboxylating oxidoreductase (decarboxylating), EC 1.1.1.83
   D-Malate + NAD+ => CO2 + NADH + Pyruvate  (cytosol)
   Genes: Alcaligenes_faecalis_ZD02__.RAST.CDS.593 and Alcaligenes_faecalis_ZD02__.RAST.CDS.593

4. acetoacetyl-CoA reductase reversible
   Acetoacetyl-CoA + H+ + NADPH => (S)-3-hydroxybutanoyl-CoA(4-) + NADP+  (cytosol)
   Genes: Alcaligenes_faecalis_ZD02__.RAST.CDS.1840

5. (S)-3-Hydroxybutanoyl-coa[c] 3-epimerase, EC 5.1.2.3
   (S)-3-hydroxybutanoyl-CoA(4-) <=> (R)-3-hydroxybutanoyl-CoA(4-)  (cytosol)
   Genes: Alcaligenes_faecalis_ZD02__.RAST.CDS.2238

6. acyl-CoA dehydrogenase (butanoyl-CoA)
   Butanoyl-CoA + FAD => crotonoyl-CoA(4-) + FADH2  (cytosol)
   Genes: Alcaligenes_faecalis_ZD02__.RAST.CDS.2009

7. acyl-CoA dehydrogenase (butanoyl-CoA)
   crotonoyl-CoA(4-) + H+ + NADH => Butanoyl-CoA + NAD+  (cytosol)
   Genes: Alcaligenes_faecalis_ZD02__.RAST.CDS.2227 or Alcaligenes_faecalis_ZD02__.RAST.CDS.2142 or Alcaligenes_faecalis_ZD02__.RAST.CDS.2240

8. Butyryl-CoA:acetate CoA-transferase, EC 2.8.3.8
   Acetate + Butanoyl-CoA => Acetyl-CoA + Butyrate  (cytosol)

9. Conversion of crotonoyl-CoA to butyryl-CoA by Bcd-Etf complex
   crotonoyl-CoA(4-) + Oxidized ferredoxin + 2 H+ + 2 NADH <=> Butanoyl-CoA + Reduced ferredoxin + 2 NAD+  (cytosol)

10. Ferredoxin:NAD oxidoreductase, generating a proton motive force, periplasmatic
   Reduced ferredoxin [cytosol] + NAD+ [cytosol] <=> Oxidized ferredoxin [cytosol] + H+ [periplasm] + NADH [cytosol]

Genes: Alcaligenes_faecalis_ZD02__.RAST.CDS.2238, Alcaligenes_faecalis_ZD02__.RAST.CDS.2009, Alcaligenes_faecalis_ZD02__.RAST.CDS.2227, Alcaligenes_faecalis_ZD02__.RAST.CDS.2142, Alcaligenes_faecalis_ZD02__.RAST.CDS.2240, Alcaligenes_faecalis_ZD02__.RAST.CDS.756, Alcaligenes_faecalis_ZD02__.RAST.CDS.1915, Alcaligenes_faecalis_ZD02__.RAST.CDS.1992, Alcaligenes_faecalis_ZD02__.RAST.CDS.593, Alcaligenes_faecalis_ZD02__.RAST.CDS.1840